L-serine biosynthesis in Merops nubicus

Class: Amino-acid biosynthesis. Proteins placed by automatic annotation (unreviewed entries).

Sub-pathway: L-serine from 3-phospho-D-glycerate
Step 2 of 3: phosphoserine transaminase (EC 2.6.1.52). Genes: N331_05968 (A0A091R844)
  O-phospho-L-serine + 2-oxoglutarate = 3-phosphooxypyruvate + L-glutamate [RHEA:14329]
